Pathway: O-Antigen repeat unit biosynthesis - Exiguobacterium marinum
KEGG pathway emm00542
Organism: Exiguobacterium marinum (Prokaryotes > Bacteria > Bacilli > Exiguobacterium)
The steps and any description are KEGG's general ones. This genome's genes are matched to them by orthology.
Class: Metabolism > Glycan biosynthesis and metabolism

Genes:
  PTI97_10345: MraY family glycosyltransferase [K02851; EC 2.7.8.33, 2.7.8.35]
